Organism: Durio zibethinus
Source: MapMan bin assignment (PLAZA 5.0)

Genes assigned to this bin (18):
Duzib106G0607, Duzib133G0488, Duzib138G1072, Duzib147G0863, Duzib151G0295, Duzib177G0755, Duzib187G0532, Duzib205G1037, Duzib211G0020, Duzib212G0351, Duzib213G1041, Duzib248G0793, Duzib248G1579, Duzib251G0611, Duzib264G0093, Duzib268G0735, Duzib268G0808, Duzib268G1303

MapMan bin: Cytoskeleton organisation > microfilament network > actin polymerisation > formin actin filament elongation factor activities > group-I formin
Identifier: 20.2.2.6.1
Parent bin: Cytoskeleton organisation > microfilament network > actin polymerisation > formin actin filament elongation factor activities
